One subsystem of EMBL GEMs Belliella baltica DSM 15883, a genome-scale metabolic model of Belliella baltica DSM 15883: 34 reactions and 26 genes.
The model file names no subsystems; reactions are grouped by the subsystem or pathway that their identifiers have in BiGG, VMH, KEGG or MetaCyc, so a group may be only a fragment of its pathway.

1. Acetoacetate transport via proton symport
   Acetoacetate [extracellular space] + H+ [extracellular space] <=> Acetoacetate [cytosol] + H+ [cytosol]
   Genes: WP_052307628.1

2. Acetaldehyde reversible transport
   Acetaldehyde [extracellular space] <=> Acetaldehyde [cytosol]
   Genes: none (spontaneous)

3. L alanine reversible transport via proton symport
   L-Alanine [extracellular space] + H+ [extracellular space] <=> L-Alanine [cytosol] + H+ [cytosol]
   Genes: WP_014773124.1

4. Alanine-Sodium symporter
   L-Alanine [extracellular space] + Sodium [extracellular space] => L-Alanine [cytosol] + Sodium [cytosol]
   Genes: WP_014773124.1

5. L arganine reversible transport via proton symport
   L-Arginine [extracellular space] + H+ [extracellular space] => L-Arginine [cytosol] + H+ [cytosol]
   Genes: WP_014772220.1

6. Butyrate transport via proton symport, reversible
   Butyrate (n-C4:0) [extracellular space] + H+ [extracellular space] <=> Butyrate (n-C4:0) [cytosol] + H+ [cytosol]
   Genes: WP_052307628.1

7. Benzoate transport (diffusion)
   Benzoate [extracellular space] <=> Benzoate [cytosol]
   Genes: none (spontaneous)

8. Choline transport via proton symport
   Choline [extracellular space] + H+ [extracellular space] <=> Choline [cytosol] + H+ [cytosol]

9. CO2 transporter via diffusion
   CO2 [extracellular space] <=> CO2 [cytosol]
   Genes: none (spontaneous)

10. Deoxycytidine transport in via proton symport
   Deoxycytidine [extracellular space] + H+ [extracellular space] => Deoxycytidine [cytosol] + H+ [cytosol]
   Genes: WP_014772968.1

11. Ethanolamine transport via diffusion  extracellular
   Ethanolamine [extracellular space] <=> Ethanolamine [cytosol]

12. Glyceraldehyde facilitated diffusion
   D-Glyceraldehyde [extracellular space] <=> D-Glyceraldehyde [cytosol]
   Genes: WP_014772992.1

13. Glycolate transport via proton symport, reversible
   Glycolate [extracellular space] + H+ [extracellular space] <=> Glycolate [cytosol] + H+ [cytosol]

14. Glycerol transport via channel
   Glycerol [cytosol] <=> Glycerol [extracellular space]
   Genes: WP_014772992.1

15. Glycine reversible transport via proton symport
   Glycine [extracellular space] + H+ [extracellular space] <=> Glycine [cytosol] + H+ [cytosol]
   Genes: WP_014773124.1

16. Glutathione transport
   Reduced glutathione [extracellular space] => Reduced glutathione [cytosol]

17. H2O transport via diffusion
   H2O [extracellular space] <=> H2O [cytosol]
   Genes: none (spontaneous)

18. H2St
   Hydrogen sulfide [extracellular space] <=> Hydrogen sulfide [cytosol]
   Genes: none (spontaneous)

19. Potassium reversible transport  via proton symport
   H+ [extracellular space] + Potassium [extracellular space] => H+ [cytosol] + Potassium [cytosol]
   Genes: WP_014770823.1 or WP_014773429.1 or WP_041779578.1

20. Lactose transport via proton symport
   H+ [extracellular space] + Lactose [extracellular space] <=> H+ [cytosol] + Lactose [cytosol]

21. Sodium proton antiporter  HNA is 11
   Sodium [cytosol] + H+ [extracellular space] => H+ [cytosol] + Sodium [extracellular space]
   Genes: WP_014770820.1 or WP_014773557.1 or WP_014773559.1 or WP_014773560.1 or WP_014773561.1 or WP_014773562.1 or WP_014773564.1 or WP_014773565.1 or WP_041779708.1

22. Ammonia reversible transport
   Ammonium [extracellular space] <=> Ammonium [cytosol]
   Genes: WP_014771794.1 (can also be spontaneous)

23. NMN permease
   NMN [extracellular space] => NMN [cytosol]
   Genes: WP_041779494.1

24. O2 transport  diffusion
   O2 [extracellular space] <=> O2 [cytosol]
   Genes: none (spontaneous)

25. Phosphate reversible transport via symport
   H+ [extracellular space] + Phosphate [extracellular space] <=> H+ [cytosol] + Phosphate [cytosol]
   Genes: WP_083833709.1

26. Pantothenate sodium symporter
   Sodium [extracellular space] + (R)-Pantothenate [extracellular space] <=> Sodium [cytosol] + (R)-Pantothenate [cytosol]
   Genes: WP_014773695.1

27. L proline reversible transport via proton symport
   H+ [extracellular space] + L-Proline [extracellular space] <=> H+ [cytosol] + L-Proline [cytosol]
   Genes: WP_014772457.1 or WP_014773534.1 or WP_014773714.1

28. Na+/Proline-L symporter
   Sodium [extracellular space] + L-Proline [extracellular space] => Sodium [cytosol] + L-Proline [cytosol]
   Genes: WP_014772457.1 or WP_014773534.1

29. Putrescine/ornithine antiporter
   Ornithine [cytosol] + Putrescine [extracellular space] <=> Putrescine [cytosol] + Ornithine [extracellular space]
   Genes: WP_014771900.1

30. Pyridoxine transport via diffusion
   Pyridoxine [extracellular space] <=> Pyridoxine [cytosol]

31. Spermidine transport out via proton antiport
   Spermidine [cytosol] + H+ [extracellular space] => H+ [cytosol] + Spermidine [extracellular space]
   Genes: WP_014772937.1

32. Thiamine transport in via proton symport
   H+ [extracellular space] + Thiamin [extracellular space] => H+ [cytosol] + Thiamin [cytosol]

33. Urea transport via facilitate diffusion
   Urea [extracellular space] <=> Urea [cytosol]
   Genes: WP_014772992.1

34. Uridine transport in via proton symport
   H+ [extracellular space] + Uridine [extracellular space] => H+ [cytosol] + Uridine [cytosol]
   Genes: WP_014772968.1

Subsystem: Transport, extracellular